Organism: Lactuca sativa
Source: MapMan bin assignment (PLAZA 5.0)

1-aminocyclopropane-1-carboxylate (ACC) synthase (9):
Lsat_1_v5_gn_2_80541, Lsat_1_v5_gn_3_85440, Lsat_1_v5_gn_3_8840, Lsat_1_v5_gn_4_158301, Lsat_1_v5_gn_4_35441, Lsat_1_v5_gn_5_145980, Lsat_1_v5_gn_6_5680, Lsat_1_v5_gn_8_87441, Lsat_1_v5_gn_9_80240

1-aminocyclopropane-1-carboxylate (ACC) oxidase (8):
Lsat_1_v5_gn_5_123441, Lsat_1_v5_gn_6_110021, Lsat_1_v5_gn_6_110060, Lsat_1_v5_gn_6_110120, Lsat_1_v5_gn_7_14360, Lsat_1_v5_gn_7_37541, Lsat_1_v5_gn_9_105880, Lsat_1_v5_gn_9_105960

Regulatory substrate adaptor of CUL3-BTB E3 ubiquitin ligase (2):
Lsat_1_v5_gn_5_173280, Lsat_1_v5_gn_5_185801

MapMan bin: Phytohormone action > ethylene > biosynthesis
Identifier: 11.5.1
Parent bin: Phytohormone action > ethylene
Child terms with annotated genes: Phytohormone action > ethylene > biosynthesis > 1-aminocyclopropane-1-carboxylate (ACC) synthase (9); Phytohormone action > ethylene > biosynthesis > 1-aminocyclopropane-1-carboxylate (ACC) oxidase (8); Phytohormone action > ethylene > biosynthesis > regulatory substrate adaptor of CUL3-BTB E3 ubiquitin ligase (ETO) (2)
